Type VI secretion system in Acidocella MX-AZ03

Genome GCF_027626035.1 (Alphaproteobacteria); 15 of 25 orthologous groups present.

- TssA, Type VI secretion system cap component TssA/VasJ/EvfE, contains ImpA_N domain (COG3515): GT370_RS14385 (WP_008493935.1, 365 aa)
- TssB, Type VI secretion system sheath component TssB/VipA/Hcp2 (COG3516): GT370_RS14380 (WP_008493936.1, 169 aa)
- TssC, Type VI secretion system sheath component TssC/VipB (COG3517): GT370_RS14365 (WP_270184406.1, 400 aa), GT370_RS14370 (WP_270183283.1, 112 aa), GT370_RS14375 (WP_008493937.1, 496 aa)
- TssD, Type VI secretion system tube protein TssD/Hcp (COG3157): GT370_RS14395 (WP_008493933.1, 161 aa)
- TssE, Type VI secretion system baseplate component TssE (COG3518): GT370_RS14355 (WP_008493940.1, 181 aa)
- TssF, Type VI secretion system baseplate component TssF/VasA (COG3519): GT370_RS14350 (WP_008493941.1, 607 aa)
- TssG, Type VI secretion system baseplate component TssG (COG3520): GT370_RS14340 (WP_270183281.1, 75 aa), GT370_RS14345 (WP_270183282.1, 272 aa)
- TssI, Type VI secretion system spike component VgrG/TssI (COG3501): GT370_RS14465 (WP_168118414.1, 645 aa), GT370_RS15360 (WP_008494726.1, 180 aa)
- TssJ, Type VI secretion system outer membrane lipoprotein TssJ/VasD/EvfM/SciN (COG3521): GT370_RS14445 (WP_270183288.1, 125 aa)
- TssK, Type VI secretion system baseplate component TssK/ImpJ/VasE (COG3522): GT370_RS14435 (WP_270184407.1, 37 aa)
- TssM, Type VI secretion system membrane component TssM/ImcF/VasK (COG3523): GT370_RS14420 (WP_270183286.1, 1171 aa)
- Fha1, Type VI secretion system component, contains N-terminal FHA domain (COG3456): GT370_RS14450 (WP_270183289.1, 482 aa)
- PAAR, Type VI secretion system tip component, contains N-terminal Pro-Ala-Ala-Arg (PAAR) domain (COG4104): GT370_RS00470 (WP_081822299.1, 135 aa), GT370_RS14260 (WP_008493956.1, 97 aa)
- TagF, Type VI secretion system regulator TagF/ImpM/SciT (COG3913): GT370_RS14415 (WP_008493930.1, 198 aa)
- TagJ, Type VI secretion system component TagJ/ImpE (COG4455): GT370_RS14360 (WP_008493939.1, 268 aa)
Not found in this genome: TssL (COG3455), TssN (COG6047), TssO (COG6048), TagO (COG6040), Tai4 (COG6045), Tsi6 (COG6042), Tsi6 (COG6043), TsiV (COG6046), Tae4 (COG6044), VasL (COG6041)
